One subsystem of EMBL GEMs Corynebacterium sphenisci DSM 44792, a genome-scale metabolic model of Corynebacterium sphenisci DSM 44792: 3 reactions and 6 genes.
The model file names no subsystems; reactions are grouped by the subsystem or pathway that their identifiers have in BiGG, VMH, KEGG or MetaCyc, so a group may be only a fragment of its pathway.

1. Acyl-CoA dehydrogenase (butanoyl-CoA), EC 1.3.99.2
   Crotonoyl-CoA + H+ + NADH → Butanoyl-CoA + NAD+  (cytosol)
   Genes: WP_075691359.1 or WP_075691564.1 or WP_075692581.1

2. Acyl-CoA dehydrogenase (hexanoyl-CoA), EC 1.3.1.44
   H+ + Trans-Hex-2-enoyl-CoA + NADH → Hexanoyl-CoA (n-C6:0CoA) + NAD+  (cytosol)
   Genes: WP_075691564.1 or WP_075692581.1

3. Fatty acid  CoA ligase  tetradecanoate
   ATP + CoA + Tetradecanoate (n-C14:0) → AMP + Diphosphate + Tetradecanoyl-CoA (n-C14:0CoA)  (cytosol)
   Genes: WP_075691423.1 or WP_075693592.1 or WP_084210195.1

Subsystem: Fatty Acid Degradation